Biosynthesis of various plant secondary metabolites - Candidatus Ponderosibacter sp. Uisw_141_02
KEGG pathway pond00999
Organism: Candidatus Ponderosibacter sp. Uisw_141_02 (Prokaryotes > Bacteria > Alphaproteobacteria > Ponderosibacter)
Derived from the reference map by orthology, which does not show that the pathway is active here.
Only part of this genome's gene assignments is listed here.
Class: Metabolism > Biosynthesis of other secondary metabolites

Reactions
  L-Methionine => S-Adenosyl-L-methionine. Orthophosphate + Diphosphate + S-Adenosyl-L-methionine <=> ATP + L-Methionine + H2O (R00177, EC 2.5.1.6). Catalysed by S-adenosylmethionine synthetase: metK (ABXT40_11660).
